MapMan bin: Chromatin organisation > post-translational histone modification > PRC1 bifunctional histone ubiquitination and methylation reader complex > core components > modification writer component RING1
Species: Schrenkiella parvula
Database: MapMan bin assignment (PLAZA 5.0)
Identifier: 12.3.6.1.2
Parent bin: Chromatin organisation > post-translational histone modification > PRC1 bifunctional histone ubiquitination and methylation reader complex > core components

Genes assigned to this bin (4):
Sp1g02630, Sp1g24550, Sp2g09100, Sp6g10190
